Glutathione metabolism in Algibacter pectinivorans

Class: Sulfur metabolism. Proteins placed by automatic annotation (unreviewed entries).

Member: glutathione gamma-glutamate hydrolase (EC 3.4.19.13); gamma-glutamyltransferase (EC 2.3.2.2). Genes: SAMN04487987_103260 (A0A1I1P7T1)
  glutathione + H2O = L-cysteinylglycine + L-glutamate [RHEA:28807]
  an N-terminal (5-L-glutamyl)-[peptide] + an alpha-amino acid = 5-L-glutamyl amino acid + an N-terminal L-alpha-aminoacyl-[peptide] [RHEA:23904]
  an S-substituted glutathione + H2O = an S-substituted L-cysteinylglycine + L-glutamate [RHEA:59468]
